Organism: Xenopus tropicalis

Inferred computationally, by protein orthology, from the curated human pathway; names of forms and residue numbers follow that pathway's proteins.

Steps, following the curated links (steps without a link are placed after those that make their inputs):

Step 1: Haptoglobin binds Hemoglobin
Reaction: Haptoglobin Dimer + 2 Hemoglobin Dimer → Hemoglobin:Haptoglobin
Location: extracellular region
Where:
  Haptoglobin Dimer = complex of 2 Haptoglobin
  Haptoglobin = complex of 7xHC-HP(19-160) (c1r), 5xHC-HP(162-406) (c1r)
  7xHC-HP(19-160) (c1r): with L-cystine (cross-link) at 52, L-cystine (cross-link) at 111, L-cystine (cross-link) at 149
  5xHC-HP(162-406) (c1r): with L-cystine (cross-link) at 309, L-cystine (cross-link) at 351, L-cystine (cross-link) at 266
  Hemoglobin Dimer = any of Deoxyhemoglobin Dimer, Oxyhemoglobin Dimer
  Deoxyhemoglobin Dimer = complex of Hemoglobin alpha:ferroheme b, Hemoglobin beta:ferroheme b
  Hemoglobin alpha:ferroheme b = complex of HBA1, heme
  heme = ferroheme b(2-)
  Hemoglobin beta:ferroheme b = complex of Homologues of HBB, heme
  Homologues of HBB = any of hbe1.2, HBB (hbg1)
  Oxyhemoglobin Dimer = complex of Hemoglobin beta:ferroheme b:oxygen, Hemoglobin alpha:ferroheme b:oxygen
  Hemoglobin beta:ferroheme b:oxygen = complex of O2, Hemoglobin beta:ferroheme b
  Hemoglobin alpha:ferroheme b:oxygen = complex of HBA1, O2, heme
  Hemoglobin:Haptoglobin = complex of Haptoglobin Dimer, 2 Hemoglobin Dimer
References, PMID: 7378053, 22922649, 4327491, 13472068, 13342742, 5135507, 1252417, 7263686
Next: step 2

Step 2: Haptoglobin:Hemoglobin binds CD163
Reaction: Hemoglobin:Haptoglobin [extracellular region] + cd6 [plasma membrane] → Hemoglobin:Haptoglobin:CD163 [plasma membrane]
Where:
  Hemoglobin:Haptoglobin:CD163 = complex of Hemoglobin:Haptoglobin, cd6
References, PMID: 17102136, 11196644, 15448162
Next: step 3

Step 3: Hemoglobin:Haptoglobin:CD163 is endocytosed
Reaction: Hemoglobin:Haptoglobin:CD163 [plasma membrane] → Hemoglobin:Haptoglobin:CD163 [endocytic vesicle membrane]
References, PMID: 11196644, 16189277, 17008602

Step 4: Formation of Trypanosome Lytic Factor1
Reaction: 2 Hemoglobin Dimer + HPR:APOL1:APOA1:HDL3 → Hemoglobin:HPR:APOL1:APOA1:HDL3
Location: extracellular region
Where:
  HPR:APOL1:APOA1:HDL3 = complex of LOC101730424, APOA1(25-267), CHOL, HPR Dimer, CHEST, PL
  CHOL = cholesterol
  HPR Dimer = complex of 2 HPR (c1r)
  CHEST = cholesteryl ester
  PL = phospholipid
  Hemoglobin:HPR:APOL1:APOA1:HDL3 = complex of 2 Hemoglobin Dimer, HPR:APOL1:APOA1:HDL3
References, PMID: 16778136, 19324878, 17845074, 16046400

Step 5: Alpha1-Microglobulin binds heme
Reaction: 3 AMBP(20-202) + 6 heme b → Alpha1-Microglobulin:heme trimer
Location: extracellular region
Where:
  Alpha1-Microglobulin:heme trimer = complex of 3 Alpha1-Microglobulin:heme
  Alpha1-Microglobulin:heme = complex of AMBP(20-202), 2 heme b
References, PMID: 22492620, 15542058, 11877257

Step 6: Truncated Alpha-1-Microglobulin binds heme
Reaction: 3 AMBP(20-198) + 6 heme b → Truncated Alpha1-Microglobulin:heme trimer
Location: extracellular region
Where:
  Truncated Alpha1-Microglobulin:heme trimer = complex of 3 Truncated Alpha1-Microglobulin:heme
  Truncated Alpha1-Microglobulin:heme = complex of AMBP(20-198), 2 heme b
References, PMID: 22492620, 11877257

Participating genes (8): A0A803K0G7, LOC101730424, ambp, apoa1, c1r, hba1, hbe1.2, hbg1

These steps make up the pathway: Scavenging of heme from plasma
Reactome R-XTR-2168880

Parent pathway: Binding and Uptake of Ligands by Scavenger Receptors

References, PMID: 19659436, 2485589, 16511968, 19659435, 11865982, 12042069, 19650691